Methane metabolism in unclassified Clostridiales 1 (metagenomic species pangenome msp_1082)
Subsystem of Gut microbiome atlas model msp_1082, a genome-scale metabolic model of unclassified Clostridiales 1 (metagenomic species pangenome msp_1082). It holds 3 reactions.
The model file names no subsystems; reactions are grouped by the subsystem or pathway that their identifiers have in BiGG, VMH, KEGG or MetaCyc, so a group may be only a fragment of its pathway.

reaction | equation | compartment | EC | gene rule | PMID
rxn00545: ATP:D-fructose-6-phosphate 1-phosphotransferase | ATP + D-fructose-6-phosphate => ADP + D-fructose-1,6-bisphosphate | cytosol | 2.7.1.11 | - | -
rxn00549: D-Fructose-1,6-bisphosphate 1-phosphohydrolase | H2O + D-fructose-1,6-bisphosphate => Phosphate + H+ + D-fructose-6-phosphate | cytosol | 3.1.3.11 | - | -
rxn00786: D-Fructose-1,6-bisphosphate D-glyceraldehyde-3-phosphate-lyase | D-fructose-1,6-bisphosphate <=> Glycerone-phosphate + Glyceraldehyde3-phosphate | cytosol | 4.1.2.13 | - | -